Siroheme biosynthesis in Catellatospora coxensis

Class: Porphyrin-containing compound metabolism. Proteins placed by automatic annotation (unreviewed entries).

Sub-pathway: sirohydrochlorin from precorrin-2
Step 1 of 1: precorrin-2 dehydrogenase (EC 1.3.1.76). Genes: Cco03nite_67480 (A0A8J3L1F5)
  precorrin-2 + NAD(+) = sirohydrochlorin + NADH + 2 H(+) [RHEA:15613]
